L-cysteine biosynthesis in Streptomyces scabiei 87.22

Class: Amino-acid biosynthesis. Proteins placed by automatic annotation (unreviewed entries).

Sub-pathway: L-cysteine from L-homocysteine and L-serine
Step 1 of 2: cystathionine beta-synthase (EC 4.2.1.22). Genes: SCAB_54591 (C9YY51)
  L-homocysteine + L-serine = L,L-cystathionine + H2O [RHEA:10112]
